Betaine biosynthesis via choline pathway in Coniella lustricola

Class: Amine and polyamine biosynthesis. Proteins placed by automatic annotation (unreviewed entries).

Sub-pathway: betaine aldehyde from choline (monooxygenase route)
Step 1 of 1: choline monooxygenase (EC 1.14.15.7). Genes: BD289DRAFT_411702 (A0A2T3A485)
  choline + 2 reduced [2Fe-2S]-[ferredoxin] + O2 + 2 H(+) = betaine aldehyde hydrate + 2 oxidized [2Fe-2S]-[ferredoxin] + H2O [RHEA:17769]
